Ribosome biogenesis in eukaryotes - Coprinopsis cinerea (gray shag)
KEGG pathway cci03008
Organism: Coprinopsis cinerea (gray shag) (Eukaryotes > Fungi > Basidiomycetes > Agaricomycetes)
Projected from a reference pathway through KEGG orthologs, so not all of it need apply to this organism.
Class: Genetic Information Processing > Translation

Ribosomes are the cellular factories responsible for making proteins. In eukaryotes, ribosome biogenesis involves the production and correct assembly of four rRNAs and about 80 ribosomal proteins. It requires hundreds of factors not present in the mature particle. In the absence of these proteins, ribosome biogenesis is stalled and cell growth is terminated even under optimal growth conditions. The primary pre-rRNA transcript is assembled into the 90S pre-ribosome, which contains both 40S and 60S assembly factors. Within this complex, the pre-rRNA is cleaved. pre-60S ribosomes are subjected to several sequential processing steps in the nucleoplasm involving numerous assembly intermediates before it is exported to the cytoplasm and matured into the 60S ribosomal subunit. The pre-40S ribosome is matured to the small ribosomal subunit in the cytoplasm by cleavage.

Genes
CC1G_00378: casein kinase subunit II beta [K03115]
CC1G_06236: casein kinase subunit II beta [K03115]
CC1G_04406: CMGC/CK2 protein kinase [K03097; EC 2.7.11.1]
CC1G_08438: pre-rRNA processing protein Utp22 [K14544]
CC1G_08839: hypothetical protein [K14545]
CC1G_03766: hypothetical protein [K14546]
CC1G_04441: U3 small nucleolar RNA-associated protein 4 [K14548]
CC1G_00329: kDa Trp-Asp repeats containing protein [K14549]
CC1G_09118: hypothetical protein [K14550]
CC1G_01858: hypothetical protein [K14552]
CC1G_12071: CGI-48 family protein [K14553]
CC1G_01231: WD-repeat-containing protein [K14554]
CC1G_06538: U3 small nucleolar RNA-associated protein [K14555]
CC1G_00216: WD-repeat-containing protein [K14556]
CC1G_14209: U3 snoRNP protein [K14557]
CC1G_03596: WD repeat-containing protein [K14558]
CC1G_06732: small nucleolar ribonucleoprotein [K14559]
CC1G_11384: U3 small nucleolar ribonucleoprotein IMP3 [K14560]
CC1G_14610: brix domain-containing protein [K14561]
CC1G_08307: fibrillarin-like protein [K14563; EC 2.1.1.-]
CC1G_07999: small nuclear ribonucleoprotein [K14564]
CC1G_11396: nucleolar protein NOP58 [K14565]
CC1G_01038: small nucleolar ribonucleoprotein SNU13 [K12845]
CC1G_03629: centromere/microtubule binding protein cbf5 [K11131; EC 5.4.99.-]
CC1G_00309: nucleolar protein family A member 2 [K11129]
CC1G_11758: small nucleolar RNP protein [K11128]
CC1G_13765: Nop10 family nucleolar RNA-binding protein [K11130]
CC1G_14159: hypothetical protein [K14566]
CC1G_13768: small nucleolar ribonucleoprotein complex subunit Utp14 [K14567]
CC1G_08170: double-stranded RNA binding domain-containing protein-containing protein [K03685; EC 3.1.26.3]
CC1G_08243: nucleolar essential protein 1 [K14568; EC 2.1.1.260]
CC1G_11376: nucleolar essential protein 1 [K14568; EC 2.1.1.260]
CC1G_15058: GTP binding protein [K14569]
CC1G_12871: N-acetyltransferase 10 [K14521; EC 2.3.1.-]
CC1G_01212: RNA-3'-phosphate cyclase [K11108]
CC1G_03445: ribonuclease P/MRP protein subunit [K01164; EC 3.1.26.5]
CC1G_01852: hypothetical protein [K14522; EC 3.1.26.5]
CC1G_08065: hypothetical protein [K03538; EC 3.1.26.5]
CC1G_08087: hypothetical protein [K03537; EC 3.1.26.5]
CC1G_07802: hypothetical protein [K03539; EC 3.1.26.5]
CC1G_00826: hypothetical protein [K14530; EC 3.1.26.5]
CC1G_00387: Rexo1 protein [K14570; EC 3.1.-.-]
CC1G_02305: ribonuclease H [K14570; EC 3.1.-.-]
CC1G_11825: oligoribonuclease [K13288; EC 3.1.-.-]
CC1G_11892: exonuclease II [K12618; EC 3.1.13.-]
CC1G_00019: 5'-3' exoribonuclease 2 [K12619; EC 3.1.13.-]
CC1G_14285: GTP binding protein 4 [K06943]
CC1G_00617: NOG2 [K14537]
CC1G_08213: GTP-binding protein [K14538]
CC1G_04708: GTPase [K14538]
CC1G_06211: ribosome biogenesis ATPase RIX7 [K14571]
CC1G_07173: MDN1 midasin family protein [K14572]
CC1G_06533: RNA-binding domain-containing protein [K14573]
CC1G_01357: nin one binding protein [K11883]
CC1G_06627: CK1/CK1/CK1-D protein kinase [K14758; EC 2.7.11.1]
CC1G_04803: CK1/CK1/CK1-D protein kinase [K14758; EC 2.7.11.1]
CC1G_01173: GTP-binding nuclear protein RAN [K07936]
CC1G_03919: Crm1-F1 [K14290]
CC1G_08560: 60S ribosomal export protein NMD3 [K07562]
CC1G_10065: hypothetical protein [K14284]
CC1G_06592: hypothetical protein [K14285]
CC1G_07093: eukaryotic translation initiation factor 6 [K03264]
CC1G_03728: hypothetical protein [K14574]
CC1G_02970: translation elongation factor 2 [K14536; EC 3.6.5.-]
CC1G_13696: hypothetical protein [K14539; EC 3.6.1.-]
CC1G_03112: AAA family ATPase [K14575]
CC1G_03643: hypothetical protein [K18532; EC 2.7.4.3]
CC1G_04984: atypical/RIO/RIO1 protein kinase [K07178; EC 2.7.11.1]
CC1G_13652: atypical/RIO/RIO2 protein kinase [K07179; EC 2.7.11.1]
CC1G_20503: 28S ribosomal RNA [K01982]
